FAD biosynthesis in Segatella oris C735

Class: Cofactor biosynthesis. Proteins placed by automatic annotation (unreviewed entries).

Sub-pathway: FAD from FMN
Step 1 of 1: FAD synthase (EC 2.7.7.2); riboflavin kinase (EC 2.7.1.26). Genes: HMPREF0665_02676 (D7NGG0)
  FMN + ATP + H(+) = FAD + diphosphate [RHEA:17237]
  riboflavin + ATP = FMN + ADP + H(+) [RHEA:14357]
